A KEGG organism pathway
Organism: Trametes versicolor (Eukaryotes > Fungi > Basidiomycetes > Agaricomycetes)
Derived from the reference map by orthology, which does not show that the pathway is active here.
Only part of this genome's gene assignments is listed here.

Reactions:
* CMP-2-aminoethylphosphonate => Diacylglyceryl-2-aminoethylphosphonate. CMP-2-aminoethylphosphonate + 1,2-Diacyl-sn-glycerol <=> CMP + Diacylglyceryl-2-aminoethylphosphonate (R04920, EC 2.7.8.1). Catalysed by ethanolaminephosphotransferase: TRAVEDRAFT_61760.

The pathway described above: Phosphonate and phosphinate metabolism - Trametes versicolor
KEGG pathway tvs00440
Class: Metabolism > Metabolism of other amino acids

Natural products containing carbon-phosphorous bonds, so-called C-P compounds, are derivatives of phosphonate and phosphinate with substitution of alkyl group for hydrogen of phosphorus-hydrogen bonds. C-P compounds have been found in many organisms, but only protists and bacteria, mostly Actinobacteria, have biosynthetic capacity. A common reaction in the biosynthetic pathway is C-P bond forming reaction from phosphoenolpyruvate (PEP) to phosphonopyruvate (PnPy) catalyzed by PEP phosphomutase. 2-Aminoethylphosphonate (AEP) is the most abundant C-P compound in the natural world. AEP derivatives include phosphonoprotein, phosphonoglycan, and phosphonolipid. Other known C-P compounds are bioactive substances used in medicine (antibiotics) and agriculture (herbicide) such as fosfomycin, FR-33289, rhizocticin, and bialaphos.
